Pentose and glucuronate interconversions - Rosistilla ulvae
KEGG pathway ruv00040
Organism: Rosistilla ulvae (Prokaryotes > Bacteria > Planctomycetota > Rosistilla)
The steps and any description are KEGG's general ones. This genome's genes are matched to them by orthology.
Class: Metabolism > Carbohydrate metabolism

## Reactions
- UDP-glucose <=> UDP-glucuronate. UDP-glucose + H2O + 2 NAD+ <=> UDP-glucuronate + 2 NADH + 2 H+ (R00286, EC 1.1.1.22). Catalysed by UDPglucose 6-dehydrogenase: tuaD (EC9_31240).
- Xylitol <=> D-Xylulose. Xylitol + NAD+ <=> D-Xylulose + NADH + H+ (R01896, EC 1.1.1.14). Catalysed by L-iditol 2-dehydrogenase: EC9_15110, gatD_2 (EC9_27700), gutB (EC9_34640).
- D-Xylulose <=> D-Xylulose 5-phosphate. ATP + D-Xylulose <=> ADP + D-Xylulose 5-phosphate (R01639, EC 2.7.1.17). Catalysed by xylulokinase: xylB (EC9_37580).
- D-Mannonate <=> 2-Dehydro-3-deoxy-D-gluconate. D-Mannonate <=> 2-Dehydro-3-deoxy-D-gluconate + H2O (R05606, EC 4.2.1.8). Catalysed by mannonate dehydratase: uxuA (EC9_40290).
- L-Xylulose <=> L-Xylulose 1-phosphate. ATP + L-Xylulose <=> ADP + L-Xylulose 1-phosphate (R01902, EC 2.7.1.5). Catalysed by rhamnulokinase: rhaB (EC9_14640).
- D-Xylose => D-Xylonolactone. D-Xylose + NAD+ <=> D-Xylonolactone + NADH + H+ (R01429, EC 1.1.1.121, 1.1.1.175). Catalysed by D-xylose 1-dehydrogenase (NADP+, D-xylono-1,5-lactone-forming): afr_3 (EC9_13710).
- D-Xylonate <=> 2-Dehydro-3-deoxy-D-xylonate. D-Xylonate <=> 2-Dehydro-3-deoxy-D-xylonate + H2O (R02429, EC 4.2.1.82). Catalysed by xylonate dehydratase: araC_2 (EC9_36790); xylonate dehydratase: ilvD_1 (EC9_38710).
- 2-Dehydro-3-deoxy-D-xylonate <=> Pyruvate. 2-Dehydro-3-deoxy-D-xylonate <=> Pyruvate + Glycolaldehyde (R01782, EC 4.1.2.28). Catalysed by 2-dehydro-3-deoxy-D-pentonate aldolase: yagE_4 (EC9_50700).
- 2-Dehydro-3-deoxy-D-xylonate => 2,5-Dioxopentanoate. 2-Dehydro-3-deoxy-D-xylonate <=> 2,5-Dioxopentanoate + H2O (R09186, EC 4.2.1.141). Catalysed by 2-dehydro-3-deoxy-D-arabinonate dehydratase: EC9_16900.
- 2,5-Dioxopentanoate => 2-Oxoglutarate. 2,5-Dioxopentanoate + NADP+ + H2O <=> 2-Oxoglutarate + NADPH + H+ (R00264, EC 1.2.1.26). Catalysed by 2,5-dioxopentanoate dehydrogenase: aldH (EC9_53670).
- D-Xylose => D-Xylonolactone. D-Xylose + NADP+ <=> D-Xylonolactone + NADPH + H+ (R01430, EC 1.1.1.179). Catalysed by D-xylose 1-dehydrogenase (NADP+, D-xylono-1,5-lactone-forming): afr_3.
- D-Xylose <=> D-Xylulose (R01432, EC 5.3.1.5). Catalysed by xylose isomerase: xylA (EC9_05080).
- D-Ribulose 5-phosphate <=> D-Xylulose 5-phosphate (R01529, EC 5.1.3.1). Catalysed by ribulose-phosphate 3-epimerase: rpe_2 (EC9_46460).
- D-Ribulose 1-phosphate <=> Glycerone phosphate + Glycolaldehyde (R12696, EC 4.1.2.17). Catalysed by L-fuculose-phosphate aldolase: mtnB (EC9_36770).
- L-Ribulose 5-phosphate <=> L-Xylulose 5-phosphate (R03244, EC 5.1.3.22). Catalysed by L-ribulose-5-phosphate 3-epimerase: EC9_27960, ulaE_2 (EC9_38790).
